Pathway: Protein export - Myroides odoratus
KEGG pathway moa03060
Organism: Myroides odoratus (Prokaryotes > Bacteria > Bacteroidota > Myroides)
The steps and any description are KEGG's general ones. This genome's genes are matched to them by orthology.
Class: Genetic Information Processing > Folding, sorting and degradation

[Genes]
  secY (I6I89_01000): preprotein translocase subunit SecY [K03076]
  secE (I6I89_00685): preprotein translocase subunit SecE [K03073]
  secG (I6I89_00345): preprotein translocase subunit SecG [K03075]
  secDF (I6I89_05250): protein translocase subunit SecDF [K12257]
  yajC (I6I89_12665): preprotein translocase subunit YajC [K03210]
  yidC (I6I89_06700): membrane protein insertase YidC [K03217]
  secA (I6I89_03015): preprotein translocase subunit SecA [K03070; EC 7.4.2.8]
  ffh (I6I89_12190): signal recognition particle protein [K03106; EC 3.6.5.4]
  ffs (I6I89_04180): signal recognition particle sRNA small type [K01983]
  ftsY (I6I89_13075): signal recognition particle-docking protein FtsY [K03110]
  I6I89_04815: twin-arginine translocase TatA/TatE family subunit [K03116]
  I6I89_16925: twin-arginine translocase TatA/TatE family subunit [K03116]
  I6I89_00025: twin-arginine translocase TatA/TatE family subunit [K03116]
  tatC (I6I89_02150): twin-arginine translocase subunit TatC [K03118]
  I6I89_10015: twin-arginine translocase subunit TatC [K03118]
  lepB (I6I89_13195): signal peptidase I [K03100; EC 3.4.21.89]
  I6I89_16180: lipoprotein signal peptidase [K03101; EC 3.4.23.36]
